Organism: Adhaeribacter swui. Proteins placed by automatic annotation (unreviewed entries).

Sub-pathway: 2-hydroxy-3-oxobutyl phosphate from D-ribulose 5-phosphate
Step 1 of 1: 3,4-dihydroxy-2-butanone-4-phosphate synthase (EC 4.1.99.12); GTP cyclohydrolase II (EC 3.5.4.25). Genes: ribBA (HUW51_23335, A0A7G7GEB3)
  D-ribulose 5-phosphate = (2S)-2-hydroxy-3-oxobutyl phosphate + formate + H(+) [RHEA:18457]
  GTP + 4 H2O = 2,5-diamino-6-hydroxy-4-(5-phosphoribosylamino)-pyrimidine + formate + 2 phosphate + 3 H(+) [RHEA:23704]

Sub-pathway: 5-amino-6-(D-ribitylamino)uracil from GTP
Step 2 of 4: diaminohydroxyphosphoribosylaminopyrimidine deaminase (EC 3.5.4.26); 5-amino-6-(5-phosphoribosylamino)uracil reductase (EC 1.1.1.193). Genes: ribD (HUW51_22770, A0A7G7GFK1)
  2,5-diamino-6-hydroxy-4-(5-phosphoribosylamino)-pyrimidine + H2O + H(+) = 5-amino-6-(5-phospho-D-ribosylamino)uracil + NH4(+) [RHEA:21868]
  5-amino-6-(5-phospho-D-ribitylamino)uracil + NADP(+) = 5-amino-6-(5-phospho-D-ribosylamino)uracil + NADPH + H(+) [RHEA:17845]

Sub-pathway: riboflavin from 2-hydroxy-3-oxobutyl phosphate and 5-amino-6-(D-ribitylamino)uracil
Step 1 of 2: 6,7-dimethyl-8-ribityllumazine synthase (EC 2.5.1.78). Genes: ribH (HUW51_07355, A0A7G7G5W7)
  (2S)-2-hydroxy-3-oxobutyl phosphate + 5-amino-6-(D-ribitylamino)uracil = 6,7-dimethyl-8-(1-D-ribityl)lumazine + phosphate + 2 H2O + H(+) [RHEA:26152]

Pathway: riboflavin biosynthesis (cofactor biosynthesis) in Adhaeribacter swui.
